MapMan bin: RNA processing > organelle machinery > ribonuclease activities > polynucleotide phosphorylase (PNP)
Species: Avicennia marina
Database: MapMan bin assignment (PLAZA 5.0)
Identifier: 16.11.1.1
Parent bin: RNA processing > organelle machinery > ribonuclease activities

Genes assigned to this bin (2):
- MSTRG.19734
- MSTRG.24029
